Carbon fixation pathways in prokaryotes - Nocardioides aquaticus
KEGG pathway naqu00720
Organism: Nocardioides aquaticus (Prokaryotes > Bacteria > Actinomycetota > Nocardioides)
The steps and any description are KEGG's general ones. This genome's genes are matched to them by orthology.
Class: Metabolism > Energy metabolism

Carbon fixation is an important pathway for autotrophs living in various environments. Plants and cyanobacteria fix CO2 as organic compounds using solar energy mainly by the reductive pentose phosphate cycle (also called Calvin cycle, Calvin-Benson cycle, or Calvin-Benson-Bassham cycle). There are, at least, five additional carbon fixation pathways known to exist in autotrophic bacteria and archaea, which differ in reducing compounds, energy source, and oxygen sensitivity of enzymes. (i) The reductive citric acid cycle (Arnon-Buchanan cycle) is found in microaerophiles and anaerobes, such as green sulfur bacteria. In one complete turn of this cycle, four molecules of CO2 are fixed by the enzymes that are sensitive to oxygen, resulting in the production of one molecule of oxaloacetate, which is itself an intermediate of the cycle. (ii) The reductive acetyl-CoA pathway (Wood-Ljungdahl pathway) is found in strictly anaerobic bacteria and archaea (Proteobacteria, Planctomycetes, Spirochaetes, and Euryarchaeota), some of which are methane-forming. A bifunctional enzyme, carbon monoxide dehydrogenase/acetyl-CoA synthase, catalyzes the reactions from CO2 to CO and from CO2 to a methyl group, and then to generate acetyl-CoA. (iii) The 3-hydroxypropionate bicycle is found in some green non-sulphur bacteria of the family Chloroflexaceae. In one complete turn of this bicycle, three molecules of bicarbonate are converted into one molecule of pyruvate. In addition, this bicycle provides the secondary benefit of useful intermediates for biosynthesis: acetyl-CoA, glyoxylate, and succinyl-CoA. (iv) The hydroxypropionate-hydroxybutyrate cycle is found in aerobic Crenarchaeota, Acidianus, Metallosphaera, and Sulfolobales. Some of the intermediates and the carboxylation reactions are the same as in the 3-hydroxypropionate bicycle. One complete turn of this cycle generates two molecules of acetyl-CoA, one of which is reutilized in the the cycle and the other is removed for cell material biosynthesis. (v) The dicarboxylate-hydroxybutyrate cycle was named after its intermediates: succinate (a kind of dicarboxylate) and hydroxybutyrate. This cycle has been found only in Ignicoccus hospitals, a strictly anaerobic hyperthermophilic archaea. Recent genome study suggests that this cycle may exist in Desulfurococcales (to which Ignicoccus belongs) and Thermoproteales (a taxon close to the origin of archaea). The first half of the cycle, from acetyl-CoA to succinate-CoA, corresponds to the reductive citric acid cycle and the latter half of the cycle, from succinate-CoA to two molecules of acetyl-CoA, corresponds to the hydroxypropionate-hydroxybutyrate cycle.

Reductive citrate cycle (Arnon-Buchanan cycle) (module M00173, partly present)
1) Acetyl-CoA => Pyruvate. 2 Reduced ferredoxin + Acetyl-CoA + CO2 + 2 H+ <=> 2 Oxidized ferredoxin + Pyruvate + CoA (R01196, EC 1.2.7.11). Catalysed by 2-oxoglutarate/2-oxoacid ferredoxin oxidoreductase subunit alpha: korA (ENKNEFLB_04109); 2-oxoglutarate/2-oxoacid ferredoxin oxidoreductase subunit beta: korB (ENKNEFLB_04110).
2) Pyruvate => Phosphoenolpyruvate. ATP + Pyruvate + H2O <=> AMP + Phosphoenolpyruvate + Orthophosphate (R00199, EC 2.7.9.2). Catalysed by pyruvate, water dikinase: ppsA (ENKNEFLB_00286).
3) Phosphoenolpyruvate => Oxaloacetate. Orthophosphate + Oxaloacetate <=> H2O + Phosphoenolpyruvate + CO2 (R00345, EC 4.1.1.31). Catalysed by phosphoenolpyruvate carboxylase: ppc (ENKNEFLB_04037).
* Alternative to steps 2-3: Pyruvate => Oxaloacetate. ATP + Pyruvate + HCO3- <=> ADP + Orthophosphate + Oxaloacetate (R00344, EC 6.4.1.1). Catalysed by pyruvate carboxylase: cfiB_1 (ENKNEFLB_01229).
4) Oxaloacetate => (S)-Malate. (S)-Malate + NAD+ <=> Oxaloacetate + NADH + H+ (R00342, EC 1.1.1.37). Catalysed by malate dehydrogenase: mdh_1 (ENKNEFLB_01183).
5) (S)-Malate <=> Fumarate. (S)-Malate <=> Fumarate + H2O (R01082, EC 4.2.1.2). Catalysed by fumarate hydratase, class II: fumC (ENKNEFLB_03730).
6) Fumarate <=> Succinate. Quinone + Succinate <=> Hydroquinone + Fumarate (R02164, EC 1.3.5.1). Catalysed by succinate dehydrogenase flavoprotein subunit: frdA (ENKNEFLB_01194); succinate dehydrogenase iron-sulfur subunit: frdB (ENKNEFLB_01193); succinate dehydrogenase cytochrome b subunit: ENKNEFLB_01195.
7) Succinate => Succinyl-CoA. ATP + Succinate + CoA <=> ADP + Orthophosphate + Succinyl-CoA (R00405, EC 6.2.1.5). Catalysed by succinyl-CoA synthetase alpha subunit: sucD (ENKNEFLB_01174); succinyl-CoA synthetase beta subunit: sucC (ENKNEFLB_01173).
8) Succinyl-CoA => 2-Oxoglutarate. 2 Reduced ferredoxin + Succinyl-CoA + CO2 + 2 H+ <=> 2 Oxidized ferredoxin + 2-Oxoglutarate + CoA (R01197, EC 1.2.7.11, 1.2.7.3). Catalysed by 2-oxoglutarate/2-oxoacid ferredoxin oxidoreductase subunit alpha: korA; 2-oxoglutarate/2-oxoacid ferredoxin oxidoreductase subunit beta: korB.
9) 2-Oxoglutarate => Isocitrate. Isocitrate + NADP+ <=> 2-Oxoglutarate + CO2 + NADPH + H+ (R00267, EC 1.1.1.42). Catalysed by isocitrate dehydrogenase: icd (ENKNEFLB_01184).
10) Isocitrate => cis-Aconitate. Isocitrate <=> cis-Aconitate + H2O (R01900, EC 4.2.1.3). Catalysed by aconitate hydratase: acnA (ENKNEFLB_02580).
11) cis-Aconitate => Citrate. Citrate <=> cis-Aconitate + H2O (R01325, EC 4.2.1.3). Catalysed by aconitate hydratase: acnA.
12) Citrate => (3S)-Citryl-CoA. Reaction R01322. No gene is listed for this step.
13) (3S)-Citryl-CoA => Oxaloacetate + Acetyl-CoA. Reaction R00354. No gene is listed for this step.

Further reactions
* Acetyl-CoA => Malonyl-CoA. ATP + Acetyl-CoA + HCO3- <=> ADP + Orthophosphate + Malonyl-CoA (R00742, EC 6.4.1.2). Catalysed by acetyl-CoA carboxylase biotin carboxyl carrier protein: ENKNEFLB_00138.
* (S)-Methylmalonyl-CoA => (R)-Methylmalonyl-CoA. (R)-Methylmalonyl-CoA <=> (S)-Methylmalonyl-CoA (R02765, EC 5.1.99.1). Catalysed by methylmalonyl-CoA/ethylmalonyl-CoA epimerase: ENKNEFLB_01891.
* (R)-Methylmalonyl-CoA <=> Succinyl-CoA (R00833, EC 5.4.99.2). Catalysed by methylmalonyl-CoA mutase: mutA (ENKNEFLB_01197), mutB_1 (ENKNEFLB_01198).
* L-Malyl-CoA <=> Acetyl-CoA + Glyoxylate (R00473, EC 4.1.3.24). Catalysed by malyl-CoA/(S)-citramalyl-CoA lyase: mcl (ENKNEFLB_04247).
* Propanoyl-CoA => L-erythro-3-Methylmalyl-CoA. Propanoyl-CoA + Glyoxylate <=> L-erythro-3-Methylmalyl-CoA (R00934, EC 4.1.3.24). Catalysed by malyl-CoA/(S)-citramalyl-CoA lyase: mcl.
* (3S)-Citramalyl-CoA <=> Acetyl-CoA + Pyruvate (R00237, EC 4.1.3.25). Catalysed by malyl-CoA/(S)-citramalyl-CoA lyase: mcl.
* Acetoacetyl-CoA => Acetyl-CoA. 2 Acetyl-CoA <=> CoA + Acetoacetyl-CoA (R00238, EC 2.3.1.9). Catalysed by acetyl-CoA C-acetyltransferase: ENKNEFLB_01892, fadI (ENKNEFLB_02561), fadA_2 (ENKNEFLB_03401), fadA_3 (ENKNEFLB_04357).
* 10-Formyltetrahydrofolate => 5,10-Methenyltetrahydrofolate. 5,10-Methenyltetrahydrofolate + H2O <=> 10-Formyltetrahydrofolate + H+ (R01655, EC 3.5.4.9). Catalysed by methylenetetrahydrofolate dehydrogenase (NADP+) / methenyltetrahydrofolate cyclohydrolase: folD (ENKNEFLB_01181).
* 5,10-Methenyltetrahydrofolate => 5,10-Methylenetetrahydrofolate. 5,10-Methylenetetrahydrofolate + NADP+ <=> 5,10-Methenyltetrahydrofolate + NADPH (R01220, EC 1.5.1.5). Catalysed by methylenetetrahydrofolate dehydrogenase (NADP+) / methenyltetrahydrofolate cyclohydrolase: folD.
* 5,10-Methylenetetrahydrofolate => 5-Methyltetrahydrofolate. 5-Methyltetrahydrofolate + NAD+ <=> 5,10-Methylenetetrahydrofolate + NADH + H+ (R07168, EC 1.5.1.54). Catalysed by methylenetetrahydrofolate reductase (NADH): metF (ENKNEFLB_03231).
* Acetate => Acetyl-CoA. ATP + Acetate + CoA <=> AMP + Diphosphate + Acetyl-CoA (R00235, EC 6.2.1.1). Catalysed by acetyl-CoA synthetase: acsA_3 (ENKNEFLB_02128), acsA_1 (ENKNEFLB_00225), acsA_2 (ENKNEFLB_00400).
